Organism: Selaginella moellendorffii
Source: MapMan bin assignment (PLAZA 5.0)

Genes assigned to this bin (1):
- SMO364G0877

MapMan bin: Protein homeostasis > ubiquitin-proteasome system > ubiquitin-fold protein deconjugation > ubiquitin deconjugation > UCH deubiquitinase activities > deubiquitinase (UCH3)
Identifier: 19.2.3.1.3.2
Parent bin: Protein homeostasis > ubiquitin-proteasome system > ubiquitin-fold protein deconjugation > ubiquitin deconjugation > UCH deubiquitinase activities
